Organism: Elaeis guineensis
Source: MapMan bin assignment (PLAZA 5.0)

Genes assigned to this bin (2):
- p5.00_sc00009_p0188
- p5.00_sc00056_p0046

MapMan bin: RNA biosynthesis > RNA polymerase III-dependent transcription > transcription factor (TFIIIa)
Identifier: 15.4.2
Parent bin: RNA biosynthesis > RNA polymerase III-dependent transcription
